MapMan bin: RNA biosynthesis > RNA polymerase II-dependent transcription > transcription initiation > TFIIh basal transcription factor complex > core module
Species: Cenchrus purpureus
Database: MapMan bin assignment (PLAZA 5.0)
Identifier: 15.3.3.5.1
Parent bin: RNA biosynthesis > RNA polymerase II-dependent transcription > transcription initiation > TFIIh basal transcription factor complex
Child terms with annotated genes: RNA biosynthesis > RNA polymerase II-dependent transcription > transcription initiation > TFIIh basal transcription factor complex > core module > component RAD3/XPD (2); RNA biosynthesis > RNA polymerase II-dependent transcription > transcription initiation > TFIIh basal transcription factor complex > core module > component SSL1 (2); RNA biosynthesis > RNA polymerase II-dependent transcription > transcription initiation > TFIIh basal transcription factor complex > core module > component SSL2/XPB (3); RNA biosynthesis > RNA polymerase II-dependent transcription > transcription initiation > TFIIh basal transcription factor complex > core module > component TFB1 (2); RNA biosynthesis > RNA polymerase II-dependent transcription > transcription initiation > TFIIh basal transcription factor complex > core module > component TFB2 (5); RNA biosynthesis > RNA polymerase II-dependent transcription > transcription initiation > TFIIh basal transcription factor complex > core module > component TFB4 (4); RNA biosynthesis > RNA polymerase II-dependent transcription > transcription initiation > TFIIh basal transcription factor complex > core module > component TFB5 (7)

RNA biosynthesis > RNA polymerase II-dependent transcription > transcription initiation > TFIIh basal transcription factor complex > core module > component RAD3/XPD (2):
- GWHGAORA004577
- GWHGAORA039431

RNA biosynthesis > RNA polymerase II-dependent transcription > transcription initiation > TFIIh basal transcription factor complex > core module > component SSL1 (2):
- GWHGAORA022327
- GWHGAORA062274

RNA biosynthesis > RNA polymerase II-dependent transcription > transcription initiation > TFIIh basal transcription factor complex > core module > component SSL2/XPB (3):
GWHGAORA032008, GWHGAORA044416, GWHGAORA044436

RNA biosynthesis > RNA polymerase II-dependent transcription > transcription initiation > TFIIh basal transcription factor complex > core module > component TFB1 (2):
GWHGAORA013128, GWHGAORA013113

RNA biosynthesis > RNA polymerase II-dependent transcription > transcription initiation > TFIIh basal transcription factor complex > core module > component TFB2 (5):
GWHGAORA019986, GWHGAORA020665, GWHGAORA020720, GWHGAORA050582, GWHGAORA063642

RNA biosynthesis > RNA polymerase II-dependent transcription > transcription initiation > TFIIh basal transcription factor complex > core module > component TFB4 (4):
- GWHGAORA015119
- GWHGAORA015144
- GWHGAORA058133
- GWHGAORA058166

RNA biosynthesis > RNA polymerase II-dependent transcription > transcription initiation > TFIIh basal transcription factor complex > core module > component TFB5 (7):
- GWHGAORA002724
- GWHGAORA004686
- GWHGAORA004687
- GWHGAORA004777
- GWHGAORA037690
- GWHGAORA039692
- GWHGAORA039693
